Pathway: Biosynthesis of various plant secondary metabolites - Kineothrix sp. MB12-C1
KEGG pathway kib00999
Organism: Kineothrix sp. MB12-C1 (Prokaryotes > Bacteria > Clostridia > Kineothrix)
Derived from the reference map by orthology, which does not show that the pathway is active here.
Only part of this genome's gene assignments is listed here.
Class: Metabolism > Biosynthesis of other secondary metabolites

## Reactions
L-Methionine => S-Adenosyl-L-methionine. Orthophosphate + Diphosphate + S-Adenosyl-L-methionine <=> ATP + L-Methionine + H2O (R00177, EC 2.5.1.6). Catalysed by S-adenosylmethionine synthetase: metK (RBB56_06760).
cis-beta-D-Glucosyl-2-hydroxycinnamate => cis-2-Hydroxycinnamate. cis-beta-D-Glucosyl-2-hydroxycinnamate + H2O <=> cis-2-Hydroxycinnamate + D-Glucose (R04998, EC 3.2.1.21). Catalysed by beta-glucosidase: RBB56_02185, RBB56_07370, RBB56_07375, RBB56_07385, RBB56_09450, RBB56_17460; beta-glucosidase: RBB56_04120, RBB56_11785.
